# Viral life cycle - HIV-1 - Microbulbifer bruguierae
KEGG pathway mbrg03250
Organism: Microbulbifer bruguierae (Prokaryotes > Bacteria > other Gammaproteobacteria > Microbulbifer)
Derived from the reference map by orthology, which does not show that the pathway is active here.
Class: Genetic Information Processing > Information processing in viruses

[Genes]
  PVT68_05495: peptidylprolyl isomerase [K03767; EC 5.2.1.8]
